Pyrimidine salvage in Herbaspirillum seropedicae SmR1

Genome GCF_000143225.1 (Betaproteobacteria); 5 of 11 orthologous groups present.

- SsnA, Cytosine deaminase (COG0402; EC 3.5.4.1): HSERO_RS02310 (WP_013232507.1, 471 aa), HSERO_RS11455 (WP_013234267.1, 482 aa), HSERO_RS16310 (WP_013235205.1, 458 aa), HSERO_RS16335 (WP_013235210.1, 432 aa)
- Upp, Uracil phosphoribosyltransferase (COG0035; EC 2.4.2.9): HSERO_RS03500 (WP_013232736.1, 215 aa)
- PyrR, Uracil phosphoribosyltransferase (COG2065; EC 2.4.2.9): HSERO_RS02325 (WP_013232510.1, 170 aa)
- NrdB, Ribonucleotide reductase beta subunit (COG0208; EC 1.17.4.1): HSERO_RS01890 (WP_013232426.1, 388 aa)
- NrdA, Ribonucleotide reductase alpha subunit (COG0209; EC 1.17.4.1): HSERO_RS01885 (WP_013232425.1, 994 aa)
Not found in this genome: Cdd (COG0295), Udk (COG0572), DeoA (COG0213), Tdk (COG1435), Udp (COG2820), URH1 (COG1957)
